Proline biosynthesis in Sagittula P11

Genome GCF_002814095.1 (Alphaproteobacteria); 4 of 4 orthologous groups present.

- ProB, Glutamate 5-kinase (COG0263; EC 2.7.2.11): CDO87_RS20265 (WP_100930458.1, 368 aa)
  L-glutamate + ATP = L-glutamyl 5-phosphate + ADP
- ProA, Gamma-glutamyl phosphate reductase (COG0014; EC 1.2.1.41): CDO87_RS20270 (WP_100930459.1, 421 aa)
  L-glutamate 5-semialdehyde + phosphate + NADP(+) = L-glutamyl 5-phosphate + NADPH + H(+)
- ProC, Pyrroline-5-carboxylate reductase (COG0345; EC 1.5.1.2): CDO87_RS08350 (WP_100928350.1, 271 aa), CDO87_RS17140 (WP_100931009.1, 255 aa)
  (1) L-proline + NAD(+) = (S)-1-pyrroline-5-carboxylate + NADH + 2 H(+). (2) L-proline + NADP(+) = (S)-1-pyrroline-5-carboxylate + NADPH + 2 H(+)
- OCDMu, Ornithine cyclodeaminase (COG2423; EC 4.3.1.12): CDO87_RS02400 (WP_100927275.1, 331 aa), CDO87_RS23395 (WP_100931314.1, 341 aa)
  L-ornithine = L-proline + NH4(+)
